Brassinosteroid biosynthesis - Durio zibethinus (durian)
KEGG pathway dzi00905
Organism: Durio zibethinus (durian) (Eukaryotes > Plants > Eudicots > Mallow family)
Projected from a reference pathway through KEGG orthologs, so not all of it need apply to this organism.
Class: Metabolism > Metabolism of terpenoids and polyketides

[Castasterone biosynthesis, plants, campesterol => castasterone (module M00371, partly present)]
Step 1: Campesterol => 22alpha-Hydroxy-campesterol. Campesterol + Oxygen + [Reduced NADPH---hemoprotein reductase] <=> 22alpha-Hydroxy-campesterol + [Oxidized NADPH---hemoprotein reductase] + H2O (R07445, EC 1.14.14.178). Catalysed by steroid 22S-hydroxylase: 111292390, 111301072, 111316237; steroid 22S-hydroxylase: 111292725, 111300505, 111306191, 111313510.
Step 2: 22alpha-Hydroxy-campesterol => (22S)-22-Hydroxycampest-4-en-3-one. 22alpha-Hydroxy-campesterol + [Reduced NADPH---hemoprotein reductase] + Oxygen <=> (22S)-22-Hydroxycampest-4-en-3-one + [Oxidized NADPH---hemoprotein reductase] + 2 H2O (R07446, EC 1.14.19.79). Catalysed by 3beta,22alpha-dihydroxysteroid 3-dehydrogenase: CPD (111310123).
Step 3: (22S)-22-Hydroxycampest-4-en-3-one => 22alpha-Hydroxy-5alpha-campestan-3-one. (22S)-22-Hydroxycampest-4-en-3-one + NADPH + H+ <=> 22alpha-Hydroxy-5alpha-campestan-3-one + NADP+ (R07447, EC 1.3.1.22). Catalysed by steroid 5-alpha-reductase: DET2 (111294348).
Step 4: 22alpha-Hydroxy-5alpha-campestan-3-one => 3-Dehydro-6-deoxoteasterone. 22alpha-Hydroxy-5alpha-campestan-3-one + [Reduced NADPH---hemoprotein reductase] + Oxygen <=> 3-Dehydro-6-deoxoteasterone + [Oxidized NADPH---hemoprotein reductase] + H2O (R07791, EC 1.14.14.147). Catalysed by 3-epi-6-deoxocathasterone 23-monooxygenase: 111293281, 111301082, 111316248; 3-epi-6-deoxocathasterone 23-monooxygenase: CYP90D1 (111274623), 111280433.
Step 5: 3-Dehydro-6-deoxoteasterone <=> 6-Deoxotyphasterol. Reaction R07473. No gene is listed for this step.
Step 6: 6-Deoxotyphasterol => 6-Deoxocastasterone. Reaction R07474. No gene is listed for this step.
Step 7: 6-Deoxocastasterone => 6alpha-Hydroxycastasterone. 6-Deoxocastasterone + Oxygen + [Reduced NADPH---hemoprotein reductase] <=> 6alpha-Hydroxycastasterone + H2O + [Oxidized NADPH---hemoprotein reductase] (R07450, EC 1.14.14.179). Catalysed by brassinosteroid 6-oxygenase: 111283830, 111306268, 111313564, 111317590.
Step 8: 6alpha-Hydroxycastasterone => Castasterone. 6alpha-Hydroxycastasterone + Oxygen + [Reduced NADPH---hemoprotein reductase] <=> Castasterone + 2 H2O + [Oxidized NADPH---hemoprotein reductase] (R07451, EC 1.14.14.179). Catalysed by brassinosteroid 6-oxygenase: 111283830, 111306268, 111313564, 111317590.

[Further reactions]
  Campest-4-en-3-one => 5alpha-Campestan-3-one. Campest-4-en-3-one + NADPH + H+ <=> 5alpha-Campestan-3-one + NADP+ (R07429, EC 1.3.1.22). Catalysed by steroid 5-alpha-reductase: DET2.
  5alpha-Campestan-3-one => 22alpha-Hydroxy-5alpha-campestan-3-one. 5alpha-Campestan-3-one + Oxygen + [Reduced NADPH---hemoprotein reductase] <=> 22alpha-Hydroxy-5alpha-campestan-3-one + [Oxidized NADPH---hemoprotein reductase] + H2O (R07453, EC 1.14.14.178). Catalysed by steroid 22S-hydroxylase: 111292390, 111301072, 111316237; steroid 22S-hydroxylase: 111292725, 111300505, 111306191, 111313510.
  6-Deoxocathasterone => 6-Deoxoteasterone. 6-Deoxocathasterone + Oxygen <=> 6-Deoxoteasterone + H2O (R07448, EC 1.14.-.-). Catalysed by 3-epi-6-deoxocathasterone 23-monooxygenase: 111293281, 111301082, 111316248; 3-epi-6-deoxocathasterone 23-monooxygenase: CYP90D1, 111280433.
  3-Dehydro-6-deoxoteasterone => 3-Dehydroteasterone. 3-Dehydro-6-deoxoteasterone + 2 Oxygen + 2 [Reduced NADPH---hemoprotein reductase] <=> 3-Dehydroteasterone + 3 H2O + 2 [Oxidized NADPH---hemoprotein reductase] (R07457, EC 1.14.14.179). Catalysed by brassinosteroid 6-oxygenase: 111283830, 111306268, 111313564, 111317590.
  Brassinolide <=> 26-Hydroxybrassinolide (R09762, EC 1.14.-.-). Catalysed by PHYB activation tagged suppressor 1: 111285739.
  Castasterone <=> 26-Hydroxycastasterone (R09761, EC 1.14.-.-). Catalysed by PHYB activation tagged suppressor 1: 111285739.
  6-Deoxoteasterone => Teasterone. 6-Deoxoteasterone + 2 Oxygen + 2 [Reduced NADPH---hemoprotein reductase] <=> Teasterone + 3 H2O + 2 [Oxidized NADPH---hemoprotein reductase] (R07455, EC 1.14.14.179). Catalysed by brassinosteroid 6-oxygenase: 111283830, 111306268, 111313564, 111317590.
  6-Deoxoteasterone <=> 3-Dehydro-6-deoxoteasterone. 6-Deoxoteasterone + [Reduced NADPH---hemoprotein reductase] + Oxygen <=> 3-Dehydro-6-deoxoteasterone + [Oxidized NADPH---hemoprotein reductase] + 2 H2O (R12965, EC 1.14.19.79). Catalysed by 3beta,22alpha-dihydroxysteroid 3-dehydrogenase: CPD.
  3-epi-6-Deoxocathasterone => 6-Deoxotyphasterol. 3-epi-6-Deoxocathasterone + [Reduced NADPH---hemoprotein reductase] + Oxygen <=> 6-Deoxotyphasterol + [Oxidized NADPH---hemoprotein reductase] + H2O (R07792, EC 1.14.14.147). Catalysed by 3-epi-6-deoxocathasterone 23-monooxygenase: 111293281, 111301082, 111316248; 3-epi-6-deoxocathasterone 23-monooxygenase: CYP90D1, 111280433.
  6-Deoxotyphasterol => Typhasterol. 6-Deoxotyphasterol + 2 Oxygen + 2 [Reduced NADPH---hemoprotein reductase] <=> Typhasterol + 3 H2O + 2 [Oxidized NADPH---hemoprotein reductase] (R07458, EC 1.14.14.179). Catalysed by brassinosteroid 6-oxygenase: 111283830, 111306268, 111313564, 111317590.
  Campestanol => 6-Deoxocathasterone. Campestanol + Oxygen + [Reduced NADPH---hemoprotein reductase] <=> 6-Deoxocathasterone + [Oxidized NADPH---hemoprotein reductase] + H2O (R07454, EC 1.14.14.178). Catalysed by steroid 22S-hydroxylase: 111292390, 111301072, 111316237; steroid 22S-hydroxylase: 111292725, 111300505, 111306191, 111313510.
  6-Oxocampestanol => Cathasterone. 6-Oxocampestanol + Oxygen + NADPH <=> Cathasterone + NADP+ + H2O (R07430, EC 1.14.13.-). Catalysed by steroid 22S-hydroxylase: 111292390, 111301072, 111316237.
  Cathasterone => Teasterone. Cathasterone + Oxygen + Reduced acceptor <=> Teasterone + H2O + Acceptor (R07431, EC 1.14.-.-). Catalysed by 3-epi-6-deoxocathasterone 23-monooxygenase: 111293281, 111301082, 111316248; 3-epi-6-deoxocathasterone 23-monooxygenase: CYP90D1, 111280433.
  Campest-4-en-3-one => (22S)-22-Hydroxycampest-4-en-3-one. Campest-4-en-3-one + Oxygen + [Reduced NADPH---hemoprotein reductase] <=> (22S)-22-Hydroxycampest-4-en-3-one + [Oxidized NADPH---hemoprotein reductase] + H2O (R07452, EC 1.14.14.178). Catalysed by steroid 22S-hydroxylase: 111292390, 111301072, 111316237; steroid 22S-hydroxylase: 111292725, 111300505, 111306191, 111313510.
  (22S)-22-Hydroxycampest-4-en-3-one => (22R,23R)-22,23-Dihydroxy-campest-4-en-3-one. (22S)-22-Hydroxycampest-4-en-3-one + [Reduced NADPH---hemoprotein reductase] + Oxygen <=> (22R,23R)-22,23-Dihydroxy-campest-4-en-3-one + [Oxidized NADPH---hemoprotein reductase] + H2O (R07787, EC 1.14.14.147). Catalysed by 3-epi-6-deoxocathasterone 23-monooxygenase: 111293281, 111301082, 111316248; 3-epi-6-deoxocathasterone 23-monooxygenase: CYP90D1, 111280433.
  22alpha-Hydroxy-campesterol => (22R,23R)-22,23-Dihydroxycampesterol. 22alpha-Hydroxy-campesterol + [Reduced NADPH---hemoprotein reductase] + Oxygen <=> (22R,23R)-22,23-Dihydroxycampesterol + [Oxidized NADPH---hemoprotein reductase] + H2O (R07786, EC 1.14.14.147). Catalysed by 3-epi-6-deoxocathasterone 23-monooxygenase: 111293281, 111301082, 111316248; 3-epi-6-deoxocathasterone 23-monooxygenase: CYP90D1, 111280433.
